MapMan bin: Solute transport > carrier-mediated transport > APC superfamily > NCS-2 family
Species: Lotus japonicus
Database: MapMan bin assignment (PLAZA 5.0)
Identifier: 24.2.3.3
Parent bin: Solute transport > carrier-mediated transport > APC superfamily
Child terms with annotated genes: Solute transport > carrier-mediated transport > APC superfamily > NCS-2 family > purine transporter (AZG) (3); Solute transport > carrier-mediated transport > APC superfamily > NCS-2 family > solute transporter (NAT) (14)

Solute transport > carrier-mediated transport > APC superfamily > NCS-2 family > purine transporter (AZG) (3):
Lj1g0017117, Lj1g0019480, Lj1g0016251

Solute transport > carrier-mediated transport > APC superfamily > NCS-2 family > solute transporter (NAT) (14):
Lj1g0005455, Lj1g0006169, Lj2g0003522, Lj2g0009102, Lj3g0008838, Lj3g0011449, Lj4g0005563, Lj4g0009621, Lj4g0012674, Lj5g0006110, Lj5g0007207, Lj5g0020957, Lj6g0014563, LjContig00029g0013512
